MapMan bin: Cell cycle > interphase > DNA replication > elongation > DNA-tracking platform > PCNA sliding clamp loader complex > RFC2 component
Species: Chondrus crispus
Database: MapMan bin assignment (Mercator4 X4, Ensembl Plants 39)
Identifier: 13.2.2.3.4.2.2
Parent bin: Cell cycle > interphase > DNA replication > elongation > DNA-tracking platform > PCNA sliding clamp loader complex

Genes assigned to this bin (1):
- CHC_T00005835001 (hypothetical protein)
